Adenosylcobalamin biosynthesis in Mangrovibacter plantisponsor

Class: Cofactor biosynthesis. Proteins placed by automatic annotation (unreviewed entries).

Sub-pathway: cob(II)yrinate a,c-diamide from sirohydrochlorin (anaerobic route)
Step 6 of 10: cobalt-precorrin-5B (C(1))-methyltransferase (EC 2.1.1.195). Genes: cbiD (DES37_102204, A0A317QAH6)
  Co-precorrin-5B + S-adenosyl-L-methionine = Co-precorrin-6A + S-adenosyl-L-homocysteine [RHEA:26285]
Step 10 of 10: cobyrinate a,c-diamide synthase (glutamine-hydrolyzing) (EC 6.3.5.11). Genes: cbiA (DES37_102201, A0A317Q6P3)
  cob(II)yrinate + 2 L-glutamine + 2 ATP + 2 H2O = cob(II)yrinate a,c diamide + 2 L-glutamate + 2 ADP + 2 phosphate + 2 H(+) [RHEA:26289]

Sub-pathway: adenosylcobalamin from cob(II)yrinate a,c-diamide
Step 2 of 7: corrinoid adenosyltransferase (EC 2.5.1.17). Genes: DES37_103102 (A0A317Q8R6)
  2 cob(II)alamin + reduced [electron-transfer flavoprotein] + 2 ATP = 2 adenosylcob(III)alamin + 2 triphosphate + oxidized [electron-transfer flavoprotein] + 3 H(+) [RHEA:28671]
  2 cob(II)yrinate a,c diamide + reduced [electron-transfer flavoprotein] + 2 ATP = 2 adenosylcob(III)yrinate a,c-diamide + 2 triphosphate + oxidized [electron-transfer flavoprotein] + 3 H(+) [RHEA:11528]
Step 5 of 7: adenosylcobinamide-phosphate guanylyltransferase (EC 2.7.7.62); adenosylcobinamide kinase (EC 2.7.1.156). Genes: DES37_102218 (A0A317Q779)
  adenosylcob(III)inamide phosphate + GTP + H(+) = adenosylcob(III)inamide-GDP + diphosphate [RHEA:22712]
  adenosylcob(III)inamide + GTP = adenosylcob(III)inamide phosphate + GDP + H(+) [RHEA:15765]
  adenosylcob(III)inamide + ATP = adenosylcob(III)inamide phosphate + ADP + H(+) [RHEA:15769]
Step 7 of 7: adenosylcobinamide-GDP ribazoletransferase (EC 2.7.8.26). Genes: cobS (DES37_102219, A0A317Q8B8)
  alpha-ribazole + adenosylcob(III)inamide-GDP = adenosylcob(III)alamin + GMP + H(+) [RHEA:16049]
  alpha-ribazole 5'-phosphate + adenosylcob(III)inamide-GDP = adenosylcob(III)alamin 5'-phosphate + GMP + H(+) [RHEA:23560]

Sub-pathway: precorrin-2 from uroporphyrinogen III
Step 1 of 1: uroporphyrinogen-III C-methyltransferase (EC 2.1.1.107); precorrin-2 dehydrogenase (EC 1.3.1.76); sirohydrochlorin ferrochelatase (EC 4.99.1.4). Genes: cysG (DES37_12030, A0A317PQV0)
  uroporphyrinogen III + 2 S-adenosyl-L-methionine = precorrin-2 + 2 S-adenosyl-L-homocysteine + H(+) [RHEA:32459]
  precorrin-2 + NAD(+) = sirohydrochlorin + NADH + 2 H(+) [RHEA:15613]
  siroheme + 2 H(+) = sirohydrochlorin + Fe(2+) [RHEA:24360]

Not placed at a step:
Member: threonine-phosphate decarboxylase (EC 4.1.1.81). Genes: DES37_10763 (A0A317PXW3)
  O-phospho-L-threonine + H(+) = (R)-1-aminopropan-2-yl phosphate + CO2 [RHEA:11492]
Other members. Genes: cobD (DES37_102202, A0A317Q4Q9), DES37_102212 (A0A317Q4S3), DES37_102206 (A0A317Q5A4), DES37_102207 (A0A317Q5U8), cobQ (DES37_102217, A0A317Q5V9), DES37_102205 (A0A317Q606), DES37_102203 (A0A317Q6F3), cbiM (DES37_102213, A0A317Q6F8), DES37_102210 (A0A317Q7X3), DES37_102209 (A0A317Q8A6), cbiN (DES37_102214, A0A317QAI5)
